Organism: Equus caballus

Receptors in cell-cell communication lists:
- NPBWR1: listed by ConnectomeDB2025; inferred from the human pair; PMID 12118011, 12401809
- NPBWR2: listed by ConnectomeDB2025; inferred from the human pair; PMID 12401809

Ligand: NPB